One subsystem of AGORA2 Peptoniphilus lacrimalis 315 B, a genome-scale metabolic model of Peptoniphilus lacrimalis 315 B, version 2.01: 11 reactions and 12 genes.
Reactions are grouped by the subsystem they have in other AGORA2 strains.

1. N-Acetylneuraminate 9-Phosphate Pyruvate-Lyase (Pyruvate-Phosphorylating), EC 2.5.1.57
   N-acetyl-D-mannosamine 6-phosphate(2-) + H2O + Phosphoenolpyruvate -> N-Acetylneuraminate 9-phosphate + phosphate  (cytoplasm)
   Genes: WP_004823869.1

2. CDPglucose 4,6-hydro-lyase, EC 4.2.1.45
   CDPglucose -> CDP-4-dehydro-6-deoxy-D-glucose + H2O  (cytoplasm)
   Genes: WP_004825427.1 or HMPREF0628_RS05370

3. Glutamine-Fructose-6-Phosphate Transaminase, EC 2.6.1.16
   D-Fructose 6-phosphate + L-glutamine -> D-Glucosamine 6-phosphate + L-glutamate  (cytoplasm)
   Genes: 596330.3.639.peg

4. Hexokinase (D-Glucosamine:ATP), EC 2.7.1.1, 2.7.1.8
   ATP + D-Glucosamine -> ADP + D-Glucosamine 6-phosphate + H+  (cytoplasm)
   Genes: HMPREF0628_RS03980

5. UDP-N-Acetylglucosamine Diphosphorylase, EC 2.7.7.23
   N-Acetyl-D-glucosamine 1-phosphate + H+ + UTP -> Diphosphate + UDP-N-acetyl-alpha-D-glucosamine(2-)  (cytoplasm)
   Genes: 596330.3.415_5_4.peg

6. UDP-N-acetylglucosamine 2-epimerase, EC 5.1.3.14
   UDP-N-acetyl-alpha-D-glucosamine(2-) <-> UDP-N-acetyl-D-mannosamine  (cytoplasm)
   Genes: HMPREF0628_RS00190 or WP_004823765.1

7. beta-1,4-N-acetylmannosaminyltransferase, EC 2.4.1.187
   UDP-N-acetyl-D-mannosamine + Undecaprenyl diphospho N-acetyl-glucosamine <-> N-Acetyl-beta-D-mannosaminyl-1,4-N-acetyl-D- glucosaminyldiphosphoundecaprenol + H+ + UDP  (cytoplasm)
   Genes: HMPREF0628_RS05760 or WP_036744318.1

8. UDP-N-acetyl-D-glucosamine 2-epimerase (Hydrolysis), EC 3.2.1.183, 5.1.3.14, 5.1.3.7
   H2O + UDP-N-acetyl-alpha-D-glucosamine(2-) <-> N-acetyl-D-mannosamine + H+ + UDP  (cytoplasm)
   Genes: WP_004823765.1 or HMPREF0628_RS00190

9. N-acetylneuraminate synthase, EC 2.5.1.56, 4.1.3.19
   N-acetyl-D-mannosamine + H2O + Phosphoenolpyruvate -> N-acetylneuraminate + phosphate  (cytoplasm)
   Genes: WP_004823869.1

10. UDP-N-Acetylglucosamine 4-Epimerase, EC 5.1.3.7
   UDP-N-acetyl-alpha-D-glucosamine(2-) <-> UDP-N-acetyl-D-galactosamine(2-)  (cytoplasm)

11. UDP-N-acetylglucosamine 1-carboxyvinyltransferase (EC 2.5.1.7)
   Phosphoenolpyruvate + UDP-N-acetyl-alpha-D-glucosamine(2-) <-> phosphate + UDP-N-acetyl-3-O-(1-carboxyvinyl)-D-glucosamine  (cytoplasm)
   Genes: WP_004825977.1 or HMPREF0628_RS06665

Subsystem: Aminosugar metabolism